Organism: Amylibacter IMCC11727, genome GCF_029854195.1 (Alphaproteobacteria); 12 of 14 orthologous groups of one pathway present.

- GlnS, Glutamyl-tRNA synthetase (COG0008; EC 6.1.1.17): QBD29_RS09920 (WP_280097930.1, 282 aa), QBD29_RS10150 (WP_280097979.1, 469 aa), QBD29_RS13035 (WP_280098525.1, 438 aa)
  tRNA(Glu) + L-glutamate + ATP = L-glutamyl-tRNA(Glu) + AMP + diphosphate
- HemL, Glutamate-1-semialdehyde aminotransferase (COG0001; EC 5.4.3.8): QBD29_RS15435 (WP_280098974.1, 425 aa)
  (S)-4-amino-5-oxopentanoate = 5-aminolevulinate
- HemB, Delta-aminolevulinic acid dehydratase (porphobilinogen synthase) (COG0113; EC 4.2.1.24): QBD29_RS10085 (WP_280097966.1, 337 aa)
  2 5-aminolevulinate = porphobilinogen + 2 H2O + H(+)
- HemC, Porphobilinogen deaminase (COG0181; EC 2.5.1.61): QBD29_RS17085 (WP_280099287.1, 315 aa)
  4 porphobilinogen + H2O = hydroxymethylbilane + 4 NH4(+)
- HemD, Uroporphyrinogen-III synthase (COG1587; EC 4.2.1.75): QBD29_RS00765 (WP_280099433.1, 232 aa)
  hydroxymethylbilane = uroporphyrinogen III + H2O
- HemE, Uroporphyrinogen-III decarboxylase (COG0407; EC 4.1.1.37): QBD29_RS17090 (WP_280099288.1, 344 aa)
  uroporphyrinogen III + 4 H(+) = coproporphyrinogen III + 4 CO2
- HemF, Coproporphyrinogen III oxidase, oxygen-dependent (COG0408; EC 1.3.3.3): QBD29_RS17095 (WP_280099289.1, 293 aa)
  coproporphyrinogen III + O2 + 2 H(+) = protoporphyrinogen IX + 2 CO2 + 2 H2O
- HemN, Coproporphyrinogen III oxidase, SAM-dependent (COG0635; EC 1.3.98.3): QBD29_RS01175 (WP_280099513.1, 388 aa)
  coproporphyrinogen III + 2 S-adenosyl-L-methionine = protoporphyrinogen IX + 2 5'-deoxyadenosine + 2 L-methionine + 2 CO2
- HemY, Protoporphyrinogen IX oxidase (COG1232; EC 1.3.3.4): QBD29_RS01500 (WP_280099574.1, 448 aa)
  protoporphyrinogen IX + 3 O2 = protoporphyrin IX + 3 H2O2
- HemJ, Protoporphyrinogen oxidase HemJ (COG1981; EC 1.3.99.-): QBD29_RS01135 (WP_280099505.1, 150 aa)
- HemH, Protoheme ferro-lyase (ferrochelatase) (COG0276; EC 4.99.1.1): QBD29_RS00965 (WP_280099471.1, 351 aa)
- CysG2, Siroheme synthase (precorrin-2 oxidase/ferrochelatase domain) (COG1648; EC 1.3.1.76): QBD29_RS11735 (WP_280098278.1, 467 aa)
  precorrin-2 + NAD(+) = sirohydrochlorin + NADH + 2 H(+)
Not found in this genome: HemA (COG0373), FldA (COG0716)

Pathway or system: Heme biosynthesis.
